Nicotinate and nicotinamide metabolism - Agelaius tricolor (tricolored blackbird)
KEGG pathway atrc00760
Organism: Agelaius tricolor (tricolored blackbird) (Eukaryotes > Animals > Birds > Passeriformes)
Derived from the reference map by orthology, which does not show that the pathway is active here.
Only part of this genome's gene assignments is listed here.
Class: Metabolism > Metabolism of cofactors and vitamins

## NAD biosynthesis, aspartate => quinolinate => NAD (module M00115, partly present)
Step 1: L-Aspartate => Iminoaspartate. Reaction R00481 or R07410 or R07407.
Step 2: Iminoaspartate => Quinolinate. Reaction R04292.
Step 3: Quinolinate => Nicotinate D-ribonucleotide. Nicotinate D-ribonucleotide + Diphosphate + CO2 <=> Quinolinate + 5-Phospho-alpha-D-ribose 1-diphosphate (R03348, EC 2.4.2.19). Catalysed by nicotinate-nucleotide pyrophosphorylase (carboxylating): 139586898.
Step 4: Nicotinate D-ribonucleotide <=> Deamino-NAD+. ATP + Nicotinate D-ribonucleotide <=> Diphosphate + Deamino-NAD+ (R03005, EC 2.7.7.1, 2.7.7.18). Catalysed by nicotinamide mononucleotide adenylyltransferase: NMNAT2 (139594207), NMNAT3 (139594762), NMNAT1 (139600813).
Step 5: Deamino-NAD+ => NAD+. ATP + Deamino-NAD+ + L-Glutamine + H2O <=> AMP + Diphosphate + NAD+ + L-Glutamate (R00257, EC 6.3.5.1). Catalysed by NAD+ synthase (glutamine-hydrolysing): NADSYN1 (139585501).

## Further reactions
* Nicotinate D-ribonucleotide <=> Nicotinate. Nicotinate D-ribonucleotide + Diphosphate + ADP + Orthophosphate <=> Nicotinate + 5-Phospho-alpha-D-ribose 1-diphosphate + ATP + H2O + H+ (R01724, EC 6.3.4.21). Catalysed by nicotinate phosphoribosyltransferase: NAPRT (139587510).
* Nicotinate D-ribonucleotide => Nicotinate D-ribonucleoside. Nicotinate D-ribonucleotide + H2O <=> Nicotinate D-ribonucleoside + Orthophosphate (R03346, EC 3.1.3.5). Catalysed by 5'-nucleotidase: 139585182, 139590291, NT5C1B (139596241), NT5M (139598007), NT5C2 (139599146), NT5C (139602708), NT5C1A (139602875); 5'-nucleotidase: NT5E (139597879).
* Nicotinate D-ribonucleoside <=> Nicotinate. Nicotinate D-ribonucleoside + Orthophosphate <=> Nicotinate + alpha-D-Ribose 1-phosphate + H+ (R02295, EC 2.4.2.1). Catalysed by purine-nucleoside phosphorylase: PNP (139586674), 139596123.
* Nicotinate D-ribonucleoside => Nicotinate D-ribonucleotide. Nicotinate D-ribonucleotide + ADP <=> Nicotinate D-ribonucleoside + ATP (R03347, EC 2.7.1.173). Catalysed by nicotinamide/nicotinate riboside kinase: 139596850, NMRK1 (139600439), NMRK2 (139602389).
* Deamino-NAD+ => Nicotinate D-ribonucleotide. Deamino-NAD+ + H2O <=> AMP + Nicotinate D-ribonucleotide (R03004, EC 3.6.1.22, 3.6.1.9). Catalysed by ectonucleotide pyrophosphatase/phosphodiesterase family member 1/3: ENPP1 (139594418), ENPP3 (139594422); NAD+ diphosphatase: NUDT13 (139595396), NUDT12 (139600511).
* NAD+ => Nicotinamide. NAD+ + H2O <=> Nicotinamide + ADP-ribose (R00102, EC 3.2.2.6). Catalysed by ADP-ribosyl cyclase 1: 139599758; ADP-ribosyl cyclase 2: BST1 (139599751); NAD(+) hydrolase SARM1: SARM1 (139600053).
* 1-Methylnicotinamide => N1-Methyl-4-pyridone-5-carboxamide. 1-Methylnicotinamide + Oxygen + H2O <=> N1-Methyl-4-pyridone-5-carboxamide + Hydrogen peroxide + H+ (R04085, EC 1.2.3.1). Catalysed by aldehyde oxidase: AOX1 (139593571).
* 1-Methylnicotinamide => N1-Methyl-2-pyridone-5-carboxamide. 1-Methylnicotinamide + Oxygen + H2O <=> N1-Methyl-2-pyridone-5-carboxamide + Hydrogen peroxide + H+ (R08408, EC 1.2.3.1). Catalysed by aldehyde oxidase: AOX1.
* NAD+ => Nicotinamide D-ribonucleotide. NAD+ + H2O <=> AMP + Nicotinamide D-ribonucleotide (R00103, EC 3.6.1.22, 3.6.1.9). Catalysed by ectonucleotide pyrophosphatase/phosphodiesterase family member 1/3: ENPP1, ENPP3; NAD+ diphosphatase: NUDT13, NUDT12.
* Nicotinamide D-ribonucleotide <=> NAD+. ATP + Nicotinamide D-ribonucleotide <=> Diphosphate + NAD+ (R00137, EC 2.7.7.1, 2.7.7.18). Catalysed by nicotinamide mononucleotide adenylyltransferase: NMNAT2, NMNAT3, NMNAT1.
* NAD+ => NADP+. ATP + NAD+ <=> ADP + NADP+ (R00104, EC 2.7.1.23). Catalysed by NAD+ kinase: NADK2 (139589273), NADK (139600520).
* NADP+ => Nicotinamide. NADP+ + Nicotinate <=> Nicotinamide + Nicotinic acid adenine dinucleotide phosphate (R00119, EC 2.4.99.20). Catalysed by ADP-ribosyl cyclase 1: 139599758; ADP-ribosyl cyclase 2: BST1.
* NAD+ => Nicotinamide. NAD+ + Histone N6-acetyl-L-lysine + H2O <=> Nicotinamide + Histone-L-lysine + O-Acetyl-ADP-ribose + H+ (R10633, EC 2.3.1.286). Catalysed by NAD-dependent protein deacetylase sirtuin 1: SIRT1 (139595338); NAD-dependent protein deacetylase sirtuin 3: SIRT3 (139590488); NAD-dependent protein deacetylase/lipoamidase sirtuin 4: SIRT4 (139598754); NAD-dependent protein deacetylase sirtuin 5: SIRT5 (139601904); NAD-dependent protein deacetylase sirtuin 6: SIRT6 (139602225); NAD-dependent protein deacetylase sirtuin 7: SIRT7 (139602047).
* NAD+ => Nicotinamide. NAD+ + Protein N6-acetyl-L-lysine + H2O <=> Nicotinamide + Protein lysine + O-Acetyl-ADP-ribose + H+ (R10634, EC 2.3.1.286). Catalysed by NAD-dependent protein deacetylase sirtuin 1: SIRT1; NAD-dependent protein deacetylase sirtuin 3: SIRT3; NAD-dependent protein deacetylase/lipoamidase sirtuin 4: SIRT4; NAD-dependent protein deacetylase sirtuin 5: SIRT5; NAD-dependent protein deacetylase sirtuin 6: SIRT6; NAD-dependent protein deacetylase sirtuin 7: SIRT7.
* NAD+ <=> NADP+. NADPH + NAD+ + H+ <=> NADP+ + NADH + H+ (R13176, EC 7.1.1.1). Catalysed by proton-translocating NAD(P)+ transhydrogenase: NNT (139589233).
* Nicotinamide D-ribonucleotide <=> Nicotinamide. Nicotinamide D-ribonucleotide + Diphosphate <=> Nicotinamide + 5-Phospho-alpha-D-ribose 1-diphosphate (R01271, EC 2.4.2.12). Catalysed by nicotinamide phosphoribosyltransferase: NAMPT (139588489).
* Nicotinamide D-ribonucleotide => Nicotinamide-beta-riboside. Nicotinamide D-ribonucleotide + H2O <=> Nicotinamide-beta-riboside + Orthophosphate (R02323, EC 3.1.3.5). Catalysed by 5'-nucleotidase: 139585182, 139590291, NT5C1B, NT5M, NT5C2, NT5C, NT5C1A; 5'-nucleotidase: NT5E.
* Nicotinamide-beta-riboside <=> Nicotinamide. Nicotinamide-beta-riboside + Orthophosphate <=> Nicotinamide + alpha-D-Ribose 1-phosphate (R02294, EC 2.4.2.1). Catalysed by purine-nucleoside phosphorylase: PNP, 139596123.
* Nicotinamide-beta-riboside => Nicotinamide D-ribonucleotide. ATP + Nicotinamide-beta-riboside <=> ADP + Nicotinamide D-ribonucleotide (R02324, EC 2.7.1.22). Catalysed by nicotinamide/nicotinate riboside kinase: 139596850, NMRK1, NMRK2.

## Modules complete in this genome
* NAD biosynthesis, tryptophan => quinolinate => NAD (M00912)
